S-adenosyl-L-methionine biosynthesis in Bartonella tribocorum CIP 105476

Class: Amino-acid biosynthesis. Proteins placed by automatic annotation (unreviewed entries).

Other members. Genes: metK (BT_0244, A9IMU8)
